Organism: Mycobacterium lacus. Proteins placed by automatic annotation (unreviewed entries).

Member: 3-(3-hydroxy-phenyl)propanoic acid hydroxylase (EC 1.14.13.127). Genes: mhpA (MLAC_02360, A0A1X1XV40)
  3-(3-hydroxyphenyl)propanoate + NADH + O2 + H(+) = 3-(2,3-dihydroxyphenyl)propanoate + NAD(+) + H2O [RHEA:24785]
  (2E)-3-(3-hydroxyphenyl)prop-2-enoate + NADH + O2 + H(+) = (2E)-3-(2,3-dihydroxyphenyl)prop-2-enoate + NAD(+) + H2O [RHEA:27846]
Member: 3-carboxyethylcatechol 2,3-dioxygenase (EC 1.13.11.16). Genes: mhpB (MLAC_02370, A0A1X1XVC6)
  (2E)-3-(2,3-dihydroxyphenyl)prop-2-enoate + O2 = (2Z,4E,7E)-2-hydroxy-6-oxonona-2,4,7-trienedioate + H(+) [RHEA:25054]
  3-(2,3-dihydroxyphenyl)propanoate + O2 = (2Z,4E)-2-hydroxy-6-oxonona-2,4-dienedioate + H(+) [RHEA:23840]

Pathway: 3-phenylpropanoate degradation (aromatic compound metabolism) in Mycobacterium lacus.
